Alternate Carbon Metabolism in Sediminibacillus albus CGMCC 1 6502
Subsystem of EMBL GEMs Sediminibacillus albus CGMCC 1 6502, a genome-scale metabolic model of Sediminibacillus albus CGMCC 1 6502. It holds 91 reactions and 80 genes.
The model file names no subsystems; reactions are grouped by the subsystem or pathway that their identifiers have in BiGG, VMH, KEGG or MetaCyc, so a group may be only a fragment of its pathway.

- 5-Dehydro-D-gluconate + H+ + Nicotinamide adenine dinucleotide phosphate - reduced <-> D-Gluconate + Nicotinamide adenine dinucleotide phosphate in the cytosol. 5-dehydro-D-gluconate reductase (EC 1.1.1.69), encoded by WP_093210409.1.
- ATP + D-Gluconate -> 6-Phospho-D-gluconate + ADP + H+ in the cytosol. Gluconokinase (EC 2.7.1.12), encoded by WP_093212867.1.
- Arbutin 6-phosphate + H2O -> D-Glucose 6-phosphate + Hydroquinone in the cytosol. Arbutin 6-phosphate glucohydrolase (EC 3.2.1.86), encoded by WP_093212557.1 or WP_093214195.1.
- D-Glucose 1-phosphate <-> D-Glucose 6-phosphate in the cytosol. Phosphoglucomutase (EC 5.4.2.5), encoded by WP_093214739.1.
- D-Glucose 6-phosphate + UDPglucose -> H+ + Alpha,alpha'-Trehalose 6-phosphate + UDP in the cytosol. Alpha,alpha-trehalose-phosphate synthase (UDP-forming) (EC 2.4.1.15), encoded by WP_093215561.1.
- H2O + Alpha,alpha'-Trehalose 6-phosphate -> D-Glucose 6-phosphate + D-Glucose in the cytosol. Trehalose-6-phosphate hydrolase (EC 3.2.1.93), encoded by WP_093216459.1.
- D-Glucose <-> D-Fructose in the cytosol. Xylose isomerase (EC 5.3.1.5), encoded by WP_093212891.1.
- N-acetylmuramate 6-phosphate + H2O -> N-Acetyl-D-glucosamine 6-phosphate + D-Lactate in the cytosol. N-acetylmuramate 6-phosphate hydrolase (EC 4.2.1.126), encoded by WP_093212736.1.
- N-Acetyl-D-glucosamine 6-phosphate + H2O -> Acetate + D-Glucosamine 6-phosphate in the cytosol. N-acetylglucosamine-6-phosphate deacetylase (EC 3.5.1.25), encoded by WP_093212597.1 or WP_093212996.1.
- D-Glucosamine 6-phosphate + H2O -> D-Fructose 6-phosphate + Ammonium in the cytosol. Glucosamine-6-phosphate deaminase (EC 3.5.99.6), encoded by WP_093212998.1.
- D-Fructose 6-phosphate + H2O -> D-Fructose + Phosphate in the cytosol. D-fructose 6-phosphate phosphatase, encoded by WP_093215385.1.
- D-Mannitol 1-phosphate + Nicotinamide adenine dinucleotide <-> D-Fructose 6-phosphate + H+ + Nicotinamide adenine dinucleotide - reduced in the cytosol. Mannitol-1-phosphate 5-dehydrogenase (EC 1.1.1.17), encoded by WP_093211573.1.
- D-Mannose 6-phosphate <-> D-Fructose 6-phosphate in the cytosol. Mannose-6-phosphate isomerase (EC 5.3.1.8), encoded by WP_093214442.1.
- Nicotinamide adenine dinucleotide + D-Sorbitol 6-phosphate <-> D-Fructose 6-phosphate + H+ + Nicotinamide adenine dinucleotide - reduced in the cytosol. Sorbitol-6-phosphate dehydrogenase (EC 1.1.1.140), encoded by WP_093212790.1.
- N-Acetyl-D-mannosamine 6-phosphate <-> N-Acetyl-D-glucosamine 6-phosphate in the cytosol. N-acetylmannosamine 6-phosphate epimerase (EC 5.1.3.9), no gene assigned.
- Methanol + Nicotinamide adenine dinucleotide <-> Formaldehyde + H+ + Nicotinamide adenine dinucleotide - reduced in the cytosol. Alcohol dehydrogenase (methanol) (EC 1.1.1.244), no gene assigned.
- H2O + Nicotinamide adenine dinucleotide phosphate + Propanal -> 2 H+ + Nicotinamide adenine dinucleotide phosphate - reduced + Propionate (n-C3:0) in the cytosol. Aldehyde dehydrogenase (propanal, NADP), encoded by WP_093212897.1.
- ATP + Coenzyme A + Propionate (n-C3:0) -> ADP + Phosphate + Propanoyl-CoA in the cytosol. Acetate-CoA ligase (ADP-forming) (EC 6.2.1.13), encoded by WP_093210510.1.
- H2O + Oxaloacetate + Propanoyl-CoA -> 2-Methylcitrate + Coenzyme A + H+ in the cytosol. 2-methylcitrate synthase (EC 2.3.3.5), no gene assigned.
- 2-Methylcitrate -> Cis-2-Methylaconitate + H2O in the cytosol. 2-methylcitrate dehydratase (EC 4.2.1.79), no gene assigned.
- Cis-2-Methylaconitate + H2O <-> Methylisocitrate in the cytosol. 2-methylisocitrate dehydratase (EC 4.2.1.99), encoded by WP_093212225.1.
- Methylisocitrate <-> Pyruvate + Succinate in the cytosol. Methylisocitrate lyase (EC 4.1.3.30), no gene assigned.
- 2-Dehydro-3-deoxy-D-galactonate 6-phosphate <-> Glyceraldehyde 3-phosphate + Pyruvate in the cytosol. 2-dehydro-3-deoxy-6-phosphogalactonate aldolase (EC 4.1.2.55), no gene assigned.
- D-Tagatose 1,6-biphosphate <-> Dihydroxyacetone phosphate + Glyceraldehyde 3-phosphate in the cytosol. Tagatose-bisphosphate aldolase (EC 4.1.2.40), no gene assigned.
- Dihydroxyacetone phosphate + H2O -> Dihydroxyacetone + Phosphate in the cytosol. Alkaline phosphatase (EC 3.1.3.2), encoded by WP_093212680.1.
- L-Rhamnulose 1-phosphate <-> Dihydroxyacetone phosphate + L-Lactaldehyde in the cytosol. Rhamnulose-1-phosphate aldolase (EC 4.1.2.19), no gene assigned.
- H2O + L-Lactaldehyde + Nicotinamide adenine dinucleotide -> 2 H+ + L-Lactate + Nicotinamide adenine dinucleotide - reduced in the cytosol. Lactaldehyde dehydrogenase (EC 1.2.1.22), encoded by WP_093212897.1 or WP_093215747.1.
- Succinyl-CoA + 3-Methylbutanoic acid <-> Succinate + Isovaleryl-CoA in the cytosol. 3-oxoacid CoA-transferase (Succinyl-CoA: 3-methylbutanoate), no gene assigned.
- 4-Methyl-2-oxopentanoate + Coenzyme A + Ferredoxin (oxidized form 4:2) <-> CO2 + H+ + Isovaleryl-CoA + Ferredoxin (reduced form 4:2) in the cytosol. 4-methyl-2-oxopentaoate dehydrogenase (ferredoxin), no gene assigned.
- (S)-3-Methyl-2-oxopentanoate + Coenzyme A + Ferredoxin (oxidized form 4:2) <-> CO2 + H+ + 2-Methylbutanoyl-CoA + Ferredoxin (reduced form 4:2) in the cytosol. 3-methyl-2-oxopentanoate dehydrogenase (ferredoxin), no gene assigned.
- Phosphate + Propanoyl-CoA -> Coenzyme A + Propanoyl phosphate in the cytosol. Phosphate acetyltransferase (EC 2.3.1.8), encoded by WP_093213812.1.
- ADP + Propanoyl phosphate <-> ATP + Propionate (n-C3:0) in the cytosol. Propionate kinase (EC 2.7.2.15), encoded by WP_093216204.1.
- Butanal + H2O + Nicotinamide adenine dinucleotide -> Butyrate (n-C4:0) + 2 H+ + Nicotinamide adenine dinucleotide - reduced in the cytosol. Aldehyde dehydrogenase (butanal, NAD), encoded by WP_093215747.1.
- D-Altronate -> 2-Dehydro-3-deoxy-D-gluconate + H2O in the cytosol. Altronate hydrolase (EC 4.2.1.7), encoded by WP_093211279.1.
- 2-Dehydro-3-deoxy-D-gluconate + ATP -> 2-Dehydro-3-deoxy-D-gluconate 6-phosphate + ADP + H+ in the cytosol. 2-dehydro-3-deoxygluconokinase (EC 2.7.1.45), encoded by WP_093211267.1.
- N-Acetyl-D-mannosamine + ATP -> N-Acetyl-D-mannosamine 6-phosphate + ADP + H+ in the cytosol. N-acetyl-D-mannosamine kinase (EC 2.7.1.60), encoded by WP_093213098.1.
- D Arabinose <-> D-Ribulose in the cytosol. L-fucose isomerase (EC 5.3.1.3), encoded by WP_093210595.1.
- L-Arabinose <-> L-Ribulose in the cytosol. L-arabinose isomerase (EC 5.3.1.4), encoded by WP_093214151.1.
- ATP + L-Ribulose -> ADP + H+ + L-Ribulose 5-phosphate in the cytosol. L-ribulokinase (L-ribulose) (EC 2.7.1.16), encoded by WP_093212782.1.
- L-Ribulose 5-phosphate <-> D-Xylulose 5-phosphate in the cytosol. L-ribulose-phosphate 4-epimerase (EC 5.1.3.4), encoded by WP_093214156.1.
- L-Arginine + H2O -> L-Citrulline + Ammonium in the cytosol. Arginine deiminase (EC 3.5.3.6), encoded by WP_093211187.1.
- H2O + 6pgg c -> D-Glucose 6-phosphate + D-Glucose in the cytosol. 6-phospho-beta-glucosidase, encoded by WP_093214195.1.
- H2O + Cyclic diguanosine monophosphate -> H+ + 5-Phosphoguanylyl(3->5)guanosine in the cytosol. 3,5-cyclic-nucleotide phosphodiesterase, encoded by WP_093211100.1 or WP_093211195.1 or WP_093211383.1 or WP_093212376.1 or WP_093213340.1 or WP_093215163.1 or WP_093215452.1 or WP_093215489.1.
- Cytidine + H2O -> Cytosine + D-Ribose in the cytosol. Cytidine hydrolase (EC 3.2.2.8), encoded by WP_093214967.1.
- ATP + D-Ribose -> ADP + H+ + Alpha-D-Ribose 5-phosphate in the cytosol. Ribokinase (EC 2.7.1.15), encoded by WP_093212770.1 or WP_093215476.1.
- Alpha-D-Ribose 1-phosphate <-> Alpha-D-Ribose 5-phosphate in the cytosol. Phosphopentomutase (EC 5.4.2, 5.4.2.2, 5.4.2.7), encoded by WP_093210299.1.
- H2O + Alpha-D-Ribose 5-phosphate -> Phosphate + D-Ribose in the cytosol. Ribose 5-phosphate phosphatase, encoded by WP_093215385.1.
- 2,4-Dihydroxyhept-2-enedioate -> Pyruvate + Succinic semialdehyde in the cytosol. 2,4-dihydroxyhept-2-ene-1,7-dioic acid aldolase (EC 4.1.2.52), no gene assigned.
- ATP + Deoxyribose -> 2-Deoxy-D-ribose 5-phosphate + ADP + H+ in the cytosol. Deoxyribokinase (EC 2.7.1.15), encoded by WP_093212770.1 or WP_093215476.1.
- 2-Deoxy-D-ribose 5-phosphate -> Acetaldehyde + Glyceraldehyde 3-phosphate in the cytosol. Deoxyribose-phosphate aldolase (EC 4.1.2.4), encoded by WP_093216910.1.
- Acetaldehyde + H2O + Nicotinamide adenine dinucleotide -> Acetate + 2 H+ + Nicotinamide adenine dinucleotide - reduced in the cytosol. Aldehyde dehydrogenase (acetaldehyde, NAD) (EC 1.2.1.5), encoded by WP_093212897.1 or WP_093215747.1 or WP_093216580.1.
- Acetaldehyde + H2O + Nicotinamide adenine dinucleotide phosphate -> Acetate + 2 H+ + Nicotinamide adenine dinucleotide phosphate - reduced in the cytosol. Aldehyde dehydrogenase (acetaldehyde, NADP) (EC 1.2.1.5), encoded by WP_093212897.1.
- 2-Deoxy-D-ribose 1-phosphate <-> 2-Deoxy-D-ribose 5-phosphate in the cytosol. Phosphopentomutase 2 (deoxyribose) (EC 5.4.2.7), encoded by WP_093210299.1.
- ATP + D-Fructose 1-phosphate -> ADP + D-Fructose 1,6-bisphosphate + H+ in the cytosol. Fructose-1-phosphate kinase (EC 2.7.1.56), encoded by WP_093213209.1.
- D-Galactonate -> 2-Dehydro-3-deoxy-D-galactonate + H2O in the cytosol. Galactonate dehydratase (EC 4.2.1.6), encoded by WP_093212877.1.
- 2-Dehydro-3-deoxy-D-galactonate + ATP -> 2-Dehydro-3-deoxy-D-galactonate 6-phosphate + ADP + H+ in the cytosol. 2-dehydro-3-deoxygalactonokinase (EC 2.7.1.58), encoded by WP_093212875.1.
- H2O + Melibiose -> D-Galactose + D-Glucose in the cytosol. A-galactosidase (melibiose) (EC 3.2.1.22), encoded by WP_093211316.1 or WP_093216428.1.
- ATP + D-Galactose <-> ADP + Alpha-D-Galactose 1-phosphate + H+ in the cytosol. Galactokinase (EC 2.7.1.6), encoded by WP_093214060.1.
- Alpha-D-Galactose 1-phosphate + UDPglucose <-> D-Glucose 1-phosphate + UDPgalactose in the cytosol. UDPglucose--hexose-1-phosphate uridylyltransferase (EC 2.7.7.12), no gene assigned.
- UDPglucose <-> UDPgalactose in the cytosol. UDPglucose 4-epimerase (EC 5.1.3.2), encoded by WP_093211245.1 or WP_093212457.1 or WP_093214062.1 or WP_093215391.1.
- D-Galacturonate <-> D-Tagaturonate in the cytosol. Glucuronate isomerase (D-galacturonate) (EC 5.3.1.12), no gene assigned.
- D-Altronate + Nicotinamide adenine dinucleotide <-> H+ + Nicotinamide adenine dinucleotide - reduced + D-Tagaturonate in the cytosol. Tagaturonate reductase (EC 1.1.1.58), encoded by WP_093211277.1.
- H+ + Hydroxypyruvate + Nicotinamide adenine dinucleotide - reduced -> (R)-Glycerate + Nicotinamide adenine dinucleotide in the cytosol. Hydroxypyruvate reductase (NADH) (EC 1.1.1.81), encoded by WP_093213364.1.
- H+ + Hydroxypyruvate + Nicotinamide adenine dinucleotide phosphate - reduced -> (R)-Glycerate + Nicotinamide adenine dinucleotide phosphate in the cytosol. Hydroxypyruvate reductase (NADPH) (EC 1.1.1.81), encoded by WP_093213364.1.
- Myo-Inositol + Nicotinamide adenine dinucleotide phosphate <-> H+ + Nicotinamide adenine dinucleotide phosphate - reduced + 2-Inosose in the cytosol. Ketoinositol reductase, encoded by WP_093211429.1 or WP_093212585.1.
- H2O + Lactose -> D-Galactose + D-Glucose in the cytosol. B-galactosidase (EC 3.2.1.23), encoded by WP_093212431.1 or WP_093212435.1 or WP_093212696.1 or WP_093216431.1.
- H2O + Lactose -> D-Galactose + D-Glucose in the periplasm. B-galactosidase (EC 3.2.1.23), encoded by WP_093212547.1 or WP_093216431.1.
- H2O + Maltoheptaose -> D-Glucose + Maltohexaose in the cytosol. Maltodextrin glucosidase (maltoheptaose) (EC 3.2.1.20), encoded by WP_093216428.1 or WP_093216510.1.
- H2O + Maltohexaose -> D-Glucose + Maltopentaose in the cytosol. Maltodextrin glucosidase (maltohexaose) (EC 3.2.1.20), encoded by WP_093216428.1 or WP_093216510.1.
- H2O + Maltopentaose -> D-Glucose + Maltotetraose in the cytosol. Maltodextrin glucosidase (maltopentaose) (EC 3.2.1.74), encoded by WP_093216428.1 or WP_093216510.1.
- H2O + Maltotetraose -> D-Glucose + Maltotriose in the cytosol. Maltodextrin glucosidase (maltotetraose), encoded by WP_093216428.1 or WP_093216510.1.
- H2O + Maltotriose -> D-Glucose + Maltose in the cytosol. Maltodextrin glucosidase (maltotriose) (EC 3.2.1.20), encoded by WP_093216428.1 or WP_093216510.1.
- Succinyl-CoA -> (R)-Methylmalonyl-CoA in the cytosol. Methylmalonyl-CoA mutase (EC 5.4.99.2), encoded by WP_093210253.1 and WP_093210254.1.
- (R)-Methylmalonyl-CoA <-> (S)-Methylmalonyl-CoA in the cytosol. Methylmalonyl-CoA epimerase (EC 5.1.99.1), encoded by WP_093211593.1.
- H+ + (S)-Methylmalonyl-CoA -> CO2 + Propanoyl-CoA in the cytosol. Methylmalonyl-CoA decarboxylase (EC 4.1.1.9), no gene assigned.
- ATP + D-Tagatose 6-phosphate -> ADP + H+ + D-Tagatose 1,6-biphosphate in the cytosol. Phosphofructokinase (EC 2.7.1.56), encoded by WP_093216149.1.
- 2-Phosphoglycolate + H2O -> Glycolate + Phosphate in the cytosol. Phosphoglycolate phosphatase (EC 3.1.3.18), encoded by WP_093211474.1 or WP_093211800.1 or WP_093213102.1.
- D-Mannose 1-phosphate <-> D-Mannose 6-phosphate in the cytosol. Phosphomannomutase (EC 5.4.2.8), encoded by WP_093213884.1.
- H2O + D-Mannose 6-phosphate -> D-Mannose + Phosphate in the cytosol. Mannose 6-phosphate phosphatase, encoded by WP_093213358.1 or WP_093215385.1.
- ATP + D-Mannose -> ADP + H+ + D-Mannose 6-phosphate in the cytosol. Hexokinase (D-mannose:ATP) (EC 2.7.1.7), no gene assigned.
- L-Rhamnose <-> L-Rhamnulose in the cytosol. L-rhamnose isomerase (EC 5.3.1.14), encoded by WP_093212788.1.
- ATP + L-Rhamnulose -> ADP + H+ + L-Rhamnulose 1-phosphate in the cytosol. Rhamnulokinase (EC 2.7.1.5), encoded by WP_093212786.1.
- H2O + Sucrose -> D-Fructose + D-Glucose in the cytosol. Sucrose hydrolyzing enzyme (EC 3.2.1.48), no gene assigned.
- H2O + Uridine -> D-Ribose + Uracil in the cytosol. Uridine hydrolase (EC 3.2.2.3), encoded by WP_093214967.1.
- D-Xylose <-> D-Xylulose in the cytosol. Xylose isomerase (EC 5.3.1.5), encoded by WP_093212891.1.
- ATP + D-Xylulose -> ADP + H+ + D-Xylulose 5-phosphate in the cytosol. Xylulokinase (EC 2.7.1.17), encoded by WP_093212893.1.
- ATP + L-Xylulose -> ADP + H+ + L-Xylulose 5-phosphate in the cytosol. L-xylulokinase (EC 2.7.1.53), no gene assigned.
- L-Xylulose 5-phosphate -> L-Ribulose 5-phosphate in the cytosol. L-xylulose 5-phosphate 3-epimerase (EC 5.1.3.22), encoded by WP_093214156.1.
- Glycerol 3-phosphate + H2O -> Glycerol + Phosphate in the cytosol. Glycerol-3-phosphatase (EC 3.1.3.21), encoded by WP_093215385.1.
- Glycerol + Nicotinamide adenine dinucleotide -> Dihydroxyacetone + H+ + Nicotinamide adenine dinucleotide - reduced in the cytosol. Glycerol dehydrogenase (EC 1.1.1.6), encoded by WP_093215071.1.
- ATP + Glycerol -> ADP + Glycerol 3-phosphate + H+ in the cytosol. Glycerol kinase (EC 2.7.1.30), encoded by WP_093212849.1 or WP_093213105.1.

Genes: WP_093210409.1, WP_093212557.1, WP_093214195.1, WP_093210510.1, WP_093212736.1, WP_093212597.1, WP_093212996.1, WP_093212897.1, WP_093215747.1, WP_093216580.1, WP_093212680.1, WP_093211279.1, WP_093213098.1, WP_093210595.1, WP_093214151.1, WP_093211187.1, WP_093211100.1, WP_093211195.1, WP_093211383.1, WP_093212376.1, WP_093213340.1, WP_093215163.1, WP_093215452.1, WP_093215489.1, WP_093214967.1, WP_093212875.1, WP_093211267.1, WP_093212770.1, WP_093215476.1, WP_093216910.1, WP_093215385.1, WP_093213209.1, WP_093212998.1, WP_093212877.1, WP_093214060.1, WP_093211316.1, WP_093216428.1, WP_093215071.1, WP_093212849.1, WP_093213105.1, WP_093212867.1, WP_093213364.1, WP_093211429.1, WP_093212585.1, WP_093212431.1, WP_093212435.1, WP_093212696.1, WP_093216431.1, WP_093212547.1, WP_093211573.1, WP_093214442.1, WP_093212225.1, WP_093216510.1, WP_093211593.1, WP_093210253.1, WP_093210254.1, WP_093213358.1, WP_093216149.1, WP_093211474.1, WP_093211800.1, WP_093213102.1, WP_093214739.1, WP_093213884.1, WP_093216204.1, WP_093210299.1, WP_093213812.1, WP_093212782.1, WP_093214156.1, WP_093212788.1, WP_093212786.1, WP_093212790.1, WP_093211277.1, WP_093216459.1, WP_093215561.1, WP_093211245.1, WP_093212457.1, WP_093214062.1, WP_093215391.1, WP_093212891.1, WP_093212893.1